Beta-ketoadipate pathway in Paraburkholderia phymatum STM815

Class: Aromatic compound metabolism. Proteins placed by automatic annotation (unreviewed entries).

Sub-pathway: 5-oxo-4,5-dihydro-2-furylacetate from catechol
Step 1 of 3: catechol 1,2-dioxygenase (EC 1.13.11.1). Genes: Bphy_4028 (B2JPE8)
  catechol + O2 = cis,cis-muconate + 2 H(+) [RHEA:23852]
Step 3 of 3: muconolactone Delta-isomerase (EC 5.3.3.4). Genes: Bphy_4027 (B2JPE7)
  (S)-muconolactone = (4,5-dihydro-5-oxofuran-2-yl)-acetate [RHEA:12348]
